EMBL GEMs Photobacterium sanctipauli A 394: Oxidative Phosphorylation
Organism: Photobacterium sanctipauli A 394
31 reactions and 36 genes.
The model file names no subsystems; reactions are grouped by the subsystem or pathway that their identifiers have in BiGG, VMH, KEGG or MetaCyc, so a group may be only a fragment of its pathway.

- 2 H+ [cytosol] + 0.5 O2 [cytosol] + Ubiquinol-8 [cytosol] => H2O [cytosol] + Ubiquinone-8 [cytosol] + 2 H+ [extracellular space]. Cytochrome oxidase bd (ubiquinol-8: 2 protons), encoded by WP_036822159.1 and WP_036822162.1.
- 2 H+ [cytosol] + 0.5 O2 [cytosol] + Ubiquinol-8 [cytosol] => H2O [cytosol] + Ubiquinone-8 [cytosol] + 2 H+ [periplasm]. Cytochrome oxidase bd (ubiquinol-8: 2 protons) (periplasm), encoded by (WP_036822159.1 and WP_036822162.1) or (WP_036822159.1 and WP_081878986.1).
- Glycerol 3-phosphate + Ubiquinone-8 => Dihydroxyacetone phosphate + Ubiquinol-8 in the cytosol. Glycerol-3-phosphate dehydrogenase (ubiquinone-8), encoded by (WP_036817000.1 and WP_036817002.1) or (WP_036817000.1 and WP_036817002.1 and WP_051901853.1).
- Ubiquinone-8 [cytosol] + D-Glucose [periplasm] + H2O [periplasm] => Ubiquinol-8 [cytosol] + D-Gluconate [periplasm] + H+ [periplasm]. Glucose dehydrogenase (ubiquinone-8 as acceptor) (periplasm), encoded by WP_081878826.1.
- L-Lactate + Ubiquinone-8 => Pyruvate + Ubiquinol-8 in the cytosol. L-Lactate dehydrogenase (ubiquinone) (EC 1.1.2.3), encoded by WP_036819013.1.
- H+ + NADH + Ubiquinone-8 => NAD+ + Ubiquinol-8 in the cytosol. NADH dehydrogenase (ubiquinone-8 ), encoded by WP_036822481.1.
- H+ + NADPH + Ubiquinone-8 => NADP+ + Ubiquinol-8 in the cytosol. NADPH Quinone Reductase (Ubiquinone-8), encoded by WP_036816580.1 or WP_036825630.1.
- NAD+ + NADPH => NADH + NADP+ in the cytosol. NAD transhydrogenase (EC 1.6.1.3), encoded by WP_036831628.1 or (WP_036826713.1 and WP_036826715.1).
- 5 H+ + 3 NADH + Nitrite => 2 H2O + 3 NAD+ + Ammonium in the cytosol. Nitrite Reductase (NADH) (EC 1.7.1.4), encoded by (WP_036820785.1 and WP_036820788.1) or (WP_036820785.1 and WP_036823584.1) or (WP_036823584.1 and WP_036823585.1).
- FADH2 + Ubiquinone-8 => FAD + Ubiquinol-8 in the cytosol. Succinate dehyrdogenase, encoded by WP_036816532.1 and WP_036816534.1 and WP_036816535.1 and WP_036816537.1.
- Ubiquinol-8 [cytosol] + Tetrathionate [periplasm] => Ubiquinone-8 [cytosol] + 2 H+ [periplasm] + 2 Thiosulfate [periplasm]. Tetrathionate Dehydrogenase ubiquinone 8  periplasm, no gene assigned.
- NADH [cytosol] + NADP+ [cytosol] + 2 H+ [extracellular space] => 2 H+ [cytosol] + NAD+ [cytosol] + NADPH [cytosol]. NAD(P) transhydrogenase (EC 1.6.1.1), encoded by WP_036826713.1 and WP_036826715.1.
- NADH [cytosol] + NADP+ [cytosol] + 2 H+ [periplasm] => 2 H+ [cytosol] + NAD+ [cytosol] + NADPH [cytosol]. NAD(P) transhydrogenase (periplasm) (EC 1.6.1.1), encoded by WP_036826713.1 and WP_036826715.1.
- H+ + NADPH + Oxidized thioredoxin => NADP+ + Reduced thioredoxin in the cytosol. Thioredoxin reductase (NADPH) (EC 1.8.1.9), encoded by WP_036816935.1 or WP_036825999.1 or WP_081879123.1.
- 0.5 O2 + 2 Ferrocytochrome c C42H53FeN8O6S2 => H2O + 2 Ferricytochrome c in the cytosol. CYO1b, encoded by WP_036832072.1 and WP_036832076.1 and WP_036832079.1 and WP_036832085.1.
- 2 H+ [cytosol] + Ubiquinol-8 [cytosol] + 2 Ferricytochrome c [cytosol] => Ubiquinone-8 [cytosol] + 2 H+ [periplasm] + 2 Ferrocytochrome c C42H53FeN8O6S2 [cytosol]. CYO1 KT, no gene assigned.
- 2 H+ [cytosol] + Menaquinol 8 [cytosol] + 0.5 O2 [cytosol] => H2O [cytosol] + Menaquinone 8 [cytosol] + 2 H+ [periplasm]. Cytochrome oxidase bd (menaquinol-8: 2 protons) (periplasm), encoded by WP_036822159.1 and WP_036822162.1.
- Glycerol 3-phosphate + Menaquinone 8 => Dihydroxyacetone phosphate + Menaquinol 8 in the cytosol. Glycerol-3-phosphate dehydrogenase (menaquinone-8), encoded by (WP_036817000.1 and WP_036817002.1) or (WP_036817000.1 and WP_036817002.1 and WP_051901853.1).
- Menaquinol 8 [cytosol] + Dimethyl sulfoxide [periplasm] => Menaquinone 8 [cytosol] + Dimethyl sulfide [periplasm] + H2O [periplasm]. Dimethyl sulfoxide reductase (Menaquinol 8) (periplasm), no gene assigned.
- L-Lactate + Menaquinone 8 => Menaquinol 8 + Pyruvate in the cytosol. L-Lactate dehydrogenase (menaquinone) (EC 1.1.2.3), encoded by WP_036819013.1.
- Menaquinol 8 [cytosol] + H+ [extracellular space] + Trimethylamine N-oxide [extracellular space] => Menaquinone 8 [cytosol] + H2O [extracellular space] + Trimethylamine [extracellular space]. Trimethylamine N-oxide reductase (menaquinol 8), encoded by WP_036828777.1 and WP_036828780.1.
- H+ + Menaquinone 8 + NADH => Menaquinol 8 + NAD+ in the cytosol. NADH dehydrogenase (menaquinone-8 & 0 protons), encoded by WP_036822481.1 or WP_036826832.1.
- Menaquinol 8 [cytosol] + H+ [periplasm] + Trimethylamine N-oxide [periplasm] => Menaquinone 8 [cytosol] + H2O [periplasm] + Trimethylamine [periplasm]. Trimethylamine N-oxide reductase (menaquinol 8) (periplasm), encoded by WP_036828777.1 and WP_036828780.1.
- H+ + Menaquinone 8 + NADPH => Menaquinol 8 + NADP+ in the cytosol. NADPH Quinone Reductase (Menaquinone-8), encoded by WP_036825630.1 or WP_036826832.1.
- Fumarate + Ubiquinol-8 => Ubiquinone-8 + Succinate in the cytosol. Fumarate reductase, encoded by WP_036823992.1 and WP_036823994.1 and WP_036823996.1 and WP_036823998.1.
- Ubiquinone-8 + Succinate => Fumarate + Ubiquinol-8 in the cytosol. Succinate dehydrogenase (irreversible), encoded by WP_036816532.1 and WP_036816534.1 and WP_036816535.1 and WP_036816537.1.
- 2-Demethylmenaquinone 8 + Glycerol 3-phosphate => 2-Demethylmenaquinol 8 + Dihydroxyacetone phosphate in the cytosol. Glycerol-3-phosphate dehydrogenase (demethylmenaquinone-8) (EC 1.1.99.5), encoded by (WP_036817000.1 and WP_036817002.1) or (WP_036817000.1 and WP_036817002.1 and WP_051901853.1).
- 2-Demethylmenaquinol 8 [cytosol] + H+ [extracellular space] + Trimethylamine N-oxide [extracellular space] => 2-Demethylmenaquinone 8 [cytosol] + H2O [extracellular space] + Trimethylamine [extracellular space]. Trimethylamine N-oxide reductase (demethylmenaquinol 8), encoded by WP_036828777.1 and WP_036828780.1.
- 2-Demethylmenaquinone 8 + H+ + NADH => 2-Demethylmenaquinol 8 + NAD+ in the cytosol. NADH dehydrogenase (demethylmenaquinone-8 & 0 protons), encoded by WP_036822481.1.
- 2-Demethylmenaquinol 8 [cytosol] + H+ [periplasm] + Trimethylamine N-oxide [periplasm] => 2-Demethylmenaquinone 8 [cytosol] + H2O [periplasm] + Trimethylamine [periplasm]. Trimethylamine N-oxide reductase (demethylmenaquinol 8) (periplasm), encoded by WP_036828777.1 and WP_036828780.1.
- 2-Demethylmenaquinone 8 + H+ + NADPH => 2-Demethylmenaquinol 8 + NADP+ in the cytosol. NADPH Quinone Reductase (2-Demethylmenaquinone-8), encoded by WP_036825630.1.

Genes: WP_036832072.1, WP_036832076.1, WP_036832079.1, WP_036832085.1, WP_036822159.1, WP_036822162.1, WP_081878986.1, WP_036823992.1, WP_036823994.1, WP_036823996.1, WP_036823998.1, WP_036817000.1, WP_036817002.1, WP_051901853.1, WP_081878826.1, WP_036819013.1, WP_036822481.1, WP_036826832.1, WP_036816580.1, WP_036825630.1, WP_036831628.1, WP_036826713.1, WP_036826715.1, WP_036820785.1, WP_036820788.1, WP_036823584.1, WP_036823585.1, WP_036816532.1, WP_036816534.1, WP_036816535.1, WP_036816537.1, WP_036828777.1, WP_036828780.1, WP_036816935.1, WP_036825999.1, WP_081879123.1